TRNA-queuosine biosynthesis in Azoarcus olearius

Class: tRNA modification. Proteins placed by automatic annotation (unreviewed entries).

Member: epoxyqueuosine reductase (EC 1.17.99.6). Genes: queG (azo1245, A1K4V7)
  epoxyqueuosine(34) in tRNA + AH2 = queuosine(34) in tRNA + A + H2O [RHEA:32159]
